Mycolic acid biosynthesis in Lentzea alba

Class: Lipid metabolism. Proteins placed by automatic annotation (unreviewed entries).

Member: enoyl-[acyl-carrier-protein] reductase (NADH) (EC 1.3.1.9). Genes: fabI (G7043_18030, A0A7C9VPQ4)
  a 2,3-saturated acyl-[ACP] + NAD(+) = a (2E)-enoyl-[ACP] + NADH + H(+) [RHEA:10240]
